N-acetylmuramate degradation in Duffyella gerundensis

Class: Amino-sugar metabolism. Proteins placed by automatic annotation (unreviewed entries).

Member: N-acetylmuramic acid 6-phosphate etherase (EC 4.2.1.126). Genes: murQ (EM595_3159, A0A0U5L4N0)
  N-acetyl-D-muramate 6-phosphate + H2O = N-acetyl-D-glucosamine 6-phosphate + (R)-lactate [RHEA:26410]
